MapMan bin: Phytohormone action > abscisic acid > biosynthesis > xanthoxin oxidase molybdopterin sulfurase (ABA3)
Species: Lonicera japonica
Database: MapMan bin assignment (PLAZA 5.0)
Identifier: 11.1.1.6
Parent bin: Phytohormone action > abscisic acid > biosynthesis

Genes assigned to this bin (3):
- Lj8A189G27
- Lj8A189G30
- Lj8A189G28
